A KEGG organism pathway
Organism: Comamonas squillarum (Prokaryotes > Bacteria > Betaproteobacteria > Comamonas)
Genes are placed on KEGG's reference pathway by orthology. The organism may not use every step.
Only part of this genome's gene assignments is listed here.

[Reaction sequence 1]
(1) Pyruvate + Thiamin diphosphate => 2-(alpha-Hydroxyethyl)thiamine diphosphate. Pyruvate + Thiamin diphosphate <=> 2-(alpha-Hydroxyethyl)thiamine diphosphate + CO2 (R00014, EC 1.2.4.1). Catalysed by pyruvate dehydrogenase E1 component: aceE (N4T19_04595), mdeB (N4T19_13285).
(2) 2-(alpha-Hydroxyethyl)thiamine diphosphate + Enzyme N6-(lipoyl)lysine <=> [Dihydrolipoyllysine-residue acetyltransferase] S-acetyldihydrolipoyllysine + Thiamin diphosphate (R03270, EC 1.2.4.1). Catalysed by pyruvate dehydrogenase E1 component: aceE, mdeB.
(3) [Dihydrolipoyllysine-residue acetyltransferase] S-acetyldihydrolipoyllysine <=> Acetyl-CoA + Enzyme N6-(dihydrolipoyl)lysine. Acetyl-CoA + Enzyme N6-(dihydrolipoyl)lysine <=> CoA + [Dihydrolipoyllysine-residue acetyltransferase] S-acetyldihydrolipoyllysine (R02569, EC 2.3.1.12). Catalysed by pyruvate dehydrogenase E2 component (dihydrolipoyllysine-residue acetyltransferase): aceF (N4T19_04590).
  Alternative to steps 1-3: Pyruvate => Acetyl-CoA. Pyruvate + CoA + NAD+ <=> Acetyl-CoA + CO2 + NADH + H+ (R00209, EC 1.2.1.104). Catalysed by pyruvate dehydrogenase E1 component: aceE, mdeB; dihydrolipoyl dehydrogenase: lpdA (N4T19_03875), lpdA (N4T19_04585); pyruvate dehydrogenase E2 component (dihydrolipoyllysine-residue acetyltransferase): aceF.
(4) Enzyme N6-(dihydrolipoyl)lysine <=> Enzyme N6-(lipoyl)lysine. Enzyme N6-(dihydrolipoyl)lysine + NAD+ <=> Enzyme N6-(lipoyl)lysine + NADH + H+ (R07618, EC 1.8.1.4). Catalysed by dihydrolipoyl dehydrogenase: lpdA.

[Reaction sequence 2 (genes listed for only part of it)]
(1) Phosphoenolpyruvate => Oxaloacetate. Orthophosphate + Oxaloacetate <=> H2O + Phosphoenolpyruvate + CO2 (R00345, EC 4.1.1.31). Catalysed by phosphoenolpyruvate carboxylase: ppc (N4T19_08510).
(2) Oxaloacetate <=> (S)-Malate. Reaction R00343.
(3) (S)-Malate <=> Pyruvate + CO2. (S)-Malate + NADP+ <=> Pyruvate + CO2 + NADPH + H+ (R00216, EC 1.1.1.40). Catalysed by malate dehydrogenase (oxaloacetate-decarboxylating)(NADP+): N4T19_09675.
(4) Pyruvate <=> Phosphoenolpyruvate. Reaction R00206.

[Further reactions]
  Phosphoenolpyruvate => Pyruvate. ATP + Pyruvate <=> ADP + Phosphoenolpyruvate (R00200, EC 2.7.1.40). Catalysed by pyruvate kinase: pyk (N4T19_18265).
  Acetate <=> Acetyl adenylate. ATP + Acetate <=> Diphosphate + Acetyl adenylate (R00316, EC 6.2.1.1). Catalysed by acetyl-CoA synthetase: acs (N4T19_22630).
  Acetyl adenylate <=> Acetyl-CoA. Acetyl adenylate + CoA <=> AMP + Acetyl-CoA (R00236, EC 6.2.1.1). Catalysed by acetyl-CoA synthetase: acs.
  Acetyl-CoA => Acetoacetyl-CoA. 2 Acetyl-CoA <=> CoA + Acetoacetyl-CoA (R00238, EC 2.3.1.9). Catalysed by acetyl-CoA C-acetyltransferase: N4T19_02200.
  Acetyl-CoA => Malonyl-CoA. ATP + Acetyl-CoA + HCO3- <=> ADP + Orthophosphate + Malonyl-CoA (R00742, EC 6.4.1.2). Catalysed by acetyl-CoA carboxylase, biotin carboxylase subunit: accC (N4T19_12235); acetyl-CoA carboxylase carboxyl transferase subunit beta: accD (N4T19_21760); acetyl-CoA carboxylase biotin carboxyl carrier protein: accB (N4T19_12240).
  Pyruvate <=> (R)-Lactate. (R)-Lactate + Quinone <=> Pyruvate + Hydroquinone (R11591, EC 1.1.5.12). Catalysed by D-lactate dehydrogenase (quinone): dld (N4T19_17140).
  (R)-Lactate <=> Pyruvate. (R)-Lactate + NAD+ <=> Pyruvate + NADH + H+ (R00704, EC 1.1.1.28). Catalysed by D-lactate dehydrogenase (quinone): dld.
  Phosphoenolpyruvate => Pyruvate. Nucleoside triphosphate + Pyruvate <=> NDP + Phosphoenolpyruvate (R02320, EC 2.7.1.40). Catalysed by pyruvate kinase: pyk.
  (S)-Malate <=> Fumarate. (S)-Malate <=> Fumarate + H2O (R01082, EC 4.2.1.2). Catalysed by fumarate hydratase, class II: fumC (N4T19_09605).
  (S)-Malate <=> Oxaloacetate. (S)-Malate + FAD <=> Oxaloacetate + FADH2 (R01257, EC 1.1.5.4). Catalysed by malate dehydrogenase (quinone): mqo (N4T19_11170).
  Acetaldehyde <=> Acetate. Acetaldehyde + NAD+ + H2O <=> Acetate + NADH + H+ (R00710, EC 1.2.1.3). Catalysed by aldehyde dehydrogenase (NAD+): N4T19_05085.
  Ethanol <=> Acetaldehyde. Ethanol + NAD+ <=> Acetaldehyde + NADH + H+ (R00754, EC 1.1.1.1). Catalysed by S-(hydroxymethyl)glutathione dehydrogenase / alcohol dehydrogenase: N4T19_11995.
  Methylglyoxal => Pyruvate. Methylglyoxal + NAD+ + H2O <=> Pyruvate + NADH + H+ (R00203, EC 1.2.1.22). Catalysed by lactaldehyde dehydrogenase / glycolaldehyde dehydrogenase: aldA (N4T19_11325).
  (S)-Lactaldehyde => (S)-Lactate. (S)-Lactaldehyde + NAD+ + H2O <=> (S)-Lactate + NADH + H+ (R01446, EC 1.2.1.22). Catalysed by lactaldehyde dehydrogenase / glycolaldehyde dehydrogenase: aldA.

The pathway described above: Pyruvate metabolism - Comamonas squillarum
KEGG pathway csqu00620
Class: Metabolism > Carbohydrate metabolism

[Modules complete in this genome]
  Pyruvate oxidation, pyruvate => acetyl-CoA (M00307)
